Pathway: Fatty acid degradation - Paenibacillus lutimineralis
KEGG pathway plut00071
Organism: Paenibacillus lutimineralis (Prokaryotes > Bacteria > Bacilli > Paenibacillus)
Genes are placed on KEGG's reference pathway by orthology. The organism may not use every step.
Class: Metabolism > Lipid metabolism

## Reactions
(S)-3-Hydroxyhexadecanoyl-CoA <=> 3-Oxopalmitoyl-CoA. (S)-3-Hydroxyhexadecanoyl-CoA + NAD+ <=> 3-Oxopalmitoyl-CoA + NADH + H+ (R04737, EC 1.1.1.35). Catalysed by 3-hydroxyacyl-CoA dehydrogenase: EI981_15970.
3-Oxopalmitoyl-CoA <=> Tetradecanoyl-CoA + Acetyl-CoA. Tetradecanoyl-CoA + Acetyl-CoA <=> CoA + 3-Oxopalmitoyl-CoA (R03991, EC 2.3.1.16). Catalysed by acetyl-CoA acyltransferase: EI981_15965.
(S)-3-Hydroxytetradecanoyl-CoA <=> 3-Oxotetradecanoyl-CoA. (S)-3-Hydroxytetradecanoyl-CoA + NAD+ <=> 3-Oxotetradecanoyl-CoA + NADH (R04739, EC 1.1.1.35). Catalysed by 3-hydroxyacyl-CoA dehydrogenase: EI981_15970.
3-Oxotetradecanoyl-CoA <=> Lauroyl-CoA + Acetyl-CoA. Lauroyl-CoA + Acetyl-CoA <=> CoA + 3-Oxotetradecanoyl-CoA (R03858, EC 2.3.1.16). Catalysed by acetyl-CoA acyltransferase: EI981_15965.
(S)-3-Hydroxydodecanoyl-CoA <=> 3-Oxododecanoyl-CoA. (S)-3-Hydroxydodecanoyl-CoA + NAD+ <=> 3-Oxododecanoyl-CoA + NADH + H+ (R04741, EC 1.1.1.35). Catalysed by 3-hydroxyacyl-CoA dehydrogenase: EI981_15970.
3-Oxododecanoyl-CoA <=> Decanoyl-CoA + Acetyl-CoA. Decanoyl-CoA + Acetyl-CoA <=> CoA + 3-Oxododecanoyl-CoA (R04742, EC 2.3.1.16). Catalysed by acetyl-CoA acyltransferase: EI981_15965.
(S)-Hydroxydecanoyl-CoA <=> 3-Oxodecanoyl-CoA. (S)-Hydroxydecanoyl-CoA + NAD+ <=> 3-Oxodecanoyl-CoA + NADH + H+ (R04743, EC 1.1.1.35). Catalysed by 3-hydroxyacyl-CoA dehydrogenase: EI981_15970.
3-Oxodecanoyl-CoA <=> Octanoyl-CoA + Acetyl-CoA. Octanoyl-CoA + Acetyl-CoA <=> CoA + 3-Oxodecanoyl-CoA (R03778, EC 2.3.1.16). Catalysed by acetyl-CoA acyltransferase: EI981_15965.
(S)-3-Hydroxyoctanoyl-CoA <=> 3-Oxooctanoyl-CoA. (S)-3-Hydroxyoctanoyl-CoA + NAD+ <=> 3-Oxooctanoyl-CoA + NADH + H+ (R04745, EC 1.1.1.35). Catalysed by 3-hydroxyacyl-CoA dehydrogenase: EI981_15970.
3-Oxooctanoyl-CoA <=> Hexanoyl-CoA + Acetyl-CoA. Hexanoyl-CoA + Acetyl-CoA <=> CoA + 3-Oxooctanoyl-CoA (R04747, EC 2.3.1.16). Catalysed by acetyl-CoA acyltransferase: EI981_15965.
(S)-Hydroxyhexanoyl-CoA <=> 3-Oxohexanoyl-CoA. (S)-Hydroxyhexanoyl-CoA + NAD+ <=> 3-Oxohexanoyl-CoA + NADH + H+ (R04748, EC 1.1.1.35). Catalysed by 3-hydroxyacyl-CoA dehydrogenase: EI981_15970.
3-Oxohexanoyl-CoA <=> Butanoyl-CoA + Acetyl-CoA. Acetyl-CoA + Butanoyl-CoA <=> CoA + 3-Oxohexanoyl-CoA (R01177, EC 2.3.1.16). Catalysed by acetyl-CoA acyltransferase: EI981_15965.
(S)-3-Hydroxybutanoyl-CoA <=> Acetoacetyl-CoA. (S)-3-Hydroxybutanoyl-CoA + NAD+ <=> Acetoacetyl-CoA + NADH + H+ (R01975, EC 1.1.1.35). Catalysed by 3-hydroxyacyl-CoA dehydrogenase: EI981_15970.
Acetoacetyl-CoA <=> Acetyl-CoA. 2 Acetyl-CoA <=> CoA + Acetoacetyl-CoA (R00238, EC 2.3.1.16). Catalysed by acetyl-CoA acyltransferase: EI981_15965.
Hexadecanoic acid <=> Palmitoyl-CoA. ATP + Hexadecanoic acid + CoA <=> AMP + Palmitoyl-CoA + Diphosphate (R01280, EC 6.2.1.3). Catalysed by long-chain-fatty-acid---CoA ligase: EI981_15955.
Primary alcohol <=> Aldehyde. Primary alcohol + NAD+ <=> Aldehyde + NADH + H+ (R00623, EC 1.1.1.1). Catalysed by acetaldehyde dehydrogenase / alcohol dehydrogenase: EI981_09650.
Aldehyde <=> Fatty acid. Aldehyde + NAD+ + H2O <=> Fatty acid + NADH + H+ (R00631, EC 1.2.1.3). Catalysed by aldehyde dehydrogenase (NAD+): EI981_02340.

## Compounds on the reference map, across all species
CoA; Acetyl-CoA; Aldehyde; Butanoyl-CoA; Palmitoyl-CoA; Fatty acid; Primary alcohol; Acyl-carrier protein; Hexadecanoic acid; Acetoacetyl-CoA; Reduced rubredoxin; Oxidized rubredoxin; Glutarate; Hexadecanal; Glutaryl-CoA; Long-chain fatty acid; 1-Hexadecanol; Crotonoyl-CoA; (S)-3-Hydroxybutanoyl-CoA; Alkane; Lauroyl-CoA; Octanoyl-CoA; Tetradecanoyl-CoA; L-Palmitoylcarnitine; 2-trans-Dodecenoyl-CoA; omega-Hydroxy fatty acid; (R)-3-Hydroxybutanoyl-CoA; alpha-Hydroxy fatty acid; (S)-3-Hydroxyhexadecanoyl-CoA; 3-Oxopalmitoyl-CoA; (S)-3-Hydroxytetradecanoyl-CoA; 3-Oxotetradecanoyl-CoA; (S)-3-Hydroxydodecanoyl-CoA; 3-Oxododecanoyl-CoA; (S)-Hydroxydecanoyl-CoA; 3-Oxodecanoyl-CoA; (S)-3-Hydroxyoctanoyl-CoA; 3-Oxooctanoyl-CoA; (S)-Hydroxyhexanoyl-CoA; 3-Oxohexanoyl-CoA; Hexanoyl-CoA; trans-Hex-2-enoyl-CoA; trans-Hexadec-2-enoyl-CoA; trans-Tetradec-2-enoyl-CoA; Decanoyl-CoA; trans-Dec-2-enoyl-CoA; trans-Oct-2-enoyl-CoA; trans,cis-Lauro-2,6-dienoyl-CoA; cis,cis-3,6-Dodecadienoyl-CoA; Long-chain acyl-[acyl-carrier protein]

## Modules complete in this genome
beta-Oxidation, acyl-CoA synthesis (M00086)

## Related pathways
Citrate cycle (TCA cycle); Fatty acid biosynthesis; Glycerolipid metabolism; Glyoxylate and dicarboxylate metabolism; Butanoate metabolism
